Organism: Fragaria vesca
Source: MapMan bin assignment (PLAZA 5.0)

Genes assigned to this bin (3):
- FvH4_3g24550
- FvH4_4g29971
- FvH4_1g04370

MapMan bin: RNA processing > ribonuclease activities > protein-only ribonuclease (RNase P)
Identifier: 16.6.2
Parent bin: RNA processing > ribonuclease activities
